Organism: Zostera marina. Proteins placed by automatic annotation (unreviewed entries).

Member: diacylglycerol O-acyltransferase (EC 2.3.1.20); long-chain-alcohol O-fatty-acyltransferase (EC 2.3.1.75). Genes: ZOSMA_76G00040 (A0A0K9NNT9), ZOSMA_76G00050 (A0A0K9NR38), ZOSMA_313G00030 (A0A0K9P9B9), ZOSMA_322G00010 (A0A0K9PB27), ZOSMA_2G01620 (A0A0K9PD75), ZOSMA_26G00060 (A0A0K9PE75), ZOSMA_230G00210 (A0A0K9PKE3), ZOSMA_18G00750 (A0A0K9PRW2)
  an acyl-CoA + a 1,2-diacyl-sn-glycerol = a triacyl-sn-glycerol + CoA [RHEA:10868]
  a long chain fatty alcohol + a fatty acyl-CoA = a long-chain alcohol wax ester + CoA [RHEA:38443]
Other members. Genes: ZOSMA_110G00130 (A0A0K9Q5I7)

Pathway: triacylglycerol biosynthesis (glycerolipid metabolism) in Zostera marina.
